One subsystem of EMBL GEMs Slackia heliotrinireducens DSM 20476, a genome-scale metabolic model of Slackia heliotrinireducens DSM 20476: 6 reactions and 7 genes.
The model file names no subsystems; reactions are grouped by the subsystem or pathway that their identifiers have in BiGG, VMH, KEGG or MetaCyc, so a group may be only a fragment of its pathway.

reaction | equation | compartment | EC | gene rule | PMID
Alanine racemase | L-Alanine <-> D-Alanine | cytosol | 5.1.1.1 | WP_012797930.1 | -
L-alanine transaminase | 2-Oxoglutarate + L-Alanine <-> L-Glutamate + Pyruvate | cytosol | 2.6.1.2 | WP_012797698.1 or WP_012798777.1 or WP_012799905.1 | -
Aspartate transaminase | 2-Oxoglutarate + L-Aspartate <-> L-Glutamate + Oxaloacetate | cytosol | 2.6.1.1 | WP_012797698.1 or WP_012798777.1 or WP_012799344.1 | -
L-asparaginase | L-Asparagine + H2O -> L-Aspartate + Ammonium | periplasm | 3.5.1.38 | WP_012797692.1 | -
L-asparaginase | L-Asparagine + H2O -> L-Aspartate + Ammonium | cytosol | 3.5.1.38 | WP_012797692.1 | -
Asparagine synthetase | L-Aspartate + ATP + Ammonium -> AMP + L-Asparagine + H+ + Diphosphate | cytosol | 6.3.1.1 | WP_012799512.1 | -

Genes: WP_012797930.1, WP_012797698.1, WP_012798777.1, WP_012799905.1, WP_012797692.1, WP_012799512.1, WP_012799344.1

Subsystem: Alanine and Aspartate Metabolism